L-tryptophan biosynthesis in Aquiluna borgnonia

Class: Amino-acid biosynthesis. Proteins placed by automatic annotation (unreviewed entries).

Sub-pathway: L-tryptophan from chorismate
Step 2 of 5: anthranilate phosphoribosyltransferase (EC 2.4.2.18). Genes: trpD (HRU87_04045, A0A7D4ULQ4)
  N-(5-phospho-beta-D-ribosyl)anthranilate + diphosphate = 5-phospho-alpha-D-ribose 1-diphosphate + anthranilate [RHEA:11768]
Step 4 of 5: indole-3-glycerol-phosphate synthase (EC 4.1.1.48). Genes: HRU87_03685 (A0A7D4TU76)
  1-(2-carboxyphenylamino)-1-deoxy-D-ribulose 5-phosphate + H(+) = (1S,2R)-1-C-(indol-3-yl)glycerol 3-phosphate + CO2 + H2O [RHEA:23476]
Step 5 of 5: tryptophan synthase (EC 4.2.1.20). Genes: trpB (HRU87_03690, A0A7D4U7R3), trpA (HRU87_03695, A0A7D4UAU0)
  (1S,2R)-1-C-(indol-3-yl)glycerol 3-phosphate + L-serine = D-glyceraldehyde 3-phosphate + L-tryptophan + H2O [RHEA:10532]
